A KEGG organism pathway
Organism: Chroicocephalus ridibundus (black-headed gull) (Eukaryotes > Animals > Birds > other Neoaves)
Projected from a reference pathway through KEGG orthologs, so not all of it need apply to this organism.
Only part of this genome's gene assignments is listed here.

Genes:
  CDK7 (134508336): cyclin-dependent kinase 7 [K02202; EC 2.7.11.22, 2.7.11.23]
  TBP (134513056): transcription initiation factor TFIID TATA-box-binding protein [K03120]
  TBPL1 (134513219): transcription initiation factor TFIID TATA-box-binding protein [K03120]
  TBPL2 (134514740): transcription initiation factor TFIID TATA-box-binding protein [K03120]
  GTF2I (134519050): transcription initiation factor TFII-I [K03121]
  GTF2A2 (134521060): transcription initiation factor TFIIA small subunit [K03123]
  GTF2B (134520010): transcription initiation factor TFIIB [K03124]
  TAF1 (134520371): transcription initiation factor TFIID subunit 1 [K03125; EC 2.3.1.48, 2.7.11.1]
  TAF12 (134525418): transcription initiation factor TFIID subunit 12 [K03126]
  TAF13 (134522853): transcription initiation factor TFIID subunit 13 [K03127]
  TAF2 (134510879): transcription initiation factor TFIID subunit 2 [K03128]
  TAF4B (134511942): transcription initiation factor TFIID subunit 4 [K03129]
  134515519: transcription initiation factor TFIID subunit 4 [K03129]
  TAF4 (134522441): transcription initiation factor TFIID subunit 4 [K03129]
  TAF5L (134513042): transcription initiation factor TFIID subunit 5 [K03130]
  TAF5 (134517125): transcription initiation factor TFIID subunit 5 [K03130]
  TAF6L (134508108): transcription initiation factor TFIID subunit 6 [K03131]
  TAF6 (134509138): transcription initiation factor TFIID subunit 6 [K03131]
  TAF7L (134520548): transcription initiation factor TFIID subunit 7 [K03132]
  TAF10 (134512972): transcription initiation factor TFIID subunit 10 [K03134]
  TAF11 (134525480): transcription initiation factor TFIID subunit 11 [K03135]
  134515885: transcription initiation factor TFIIE subunit alpha [K03136]
  GTF2E1 (134523332): transcription initiation factor TFIIE subunit alpha [K03136]
  GTF2E2 (134515803): transcription initiation factor TFIIE subunit beta [K03137]
  GTF2F2 (134515593): transcription initiation factor TFIIF subunit beta [K03139; EC 5.6.2.-]
  GTF2H1 (134515372): transcription initiation factor TFIIH subunit 1 [K03141]
  GTF2H2 (134508156): transcription initiation factor TFIIH subunit 2 [K03142]
  GTF2H3 (134523021): transcription initiation factor TFIIH subunit 3 [K03143]
  GTF2H4 (134509471): transcription initiation factor TFIIH subunit 4 [K03144]
  CCNH (134508807): cyclin H [K06634]
  MNAT1 (134515054): CDK-activating kinase assembly factor MAT1 [K10842]
  ERCC3 (134518224): DNA excision repair protein ERCC-3 [K10843; EC 5.6.2.4]
  ERCC2 (134509114): DNA excision repair protein ERCC-2 [K10844; EC 5.6.2.3]
  GTF2H5 (134513168): TFIIH basal transcription factor complex TTD-A subunit [K10845]
  TAF9B (134520957): transcription initiation factor TFIID subunit 9 [K14535]
  TAF8 (134525545): transcription initiation factor TFIID subunit 8 [K14649]
  TAF3 (134510398): transcription initiation factor TFIID subunit 3 [K14650]
  TAF15 (134518174): transcription initiation factor TFIID subunit 15 [K14651]

Name of this pathway: Basal transcription factors - Chroicocephalus ridibundus (black-headed gull)
KEGG pathway crid03022
Class: Genetic Information Processing > Transcription
